Coenzyme A biosynthesis in Faucicola atlantae

Class: Cofactor biosynthesis. Proteins placed by automatic annotation (unreviewed entries).

Sub-pathway: CoA from (R)-pantothenate
Step 1 of 5: pantothenate kinase (EC 2.7.1.33). Genes: coaX (A9306_08220, A0A1B8QDT6)
  (R)-pantothenate + ATP = (R)-4'-phosphopantothenate + ADP + H(+) [RHEA:16373]
Step 3 of 5: phosphopantothenoylcysteine decarboxylase (EC 4.1.1.36); phosphopantothenate--cysteine ligase (CTP) (EC 6.3.2.5). Genes: coaBC (A9306_00815, A0A1B8QH76)
  N-[(R)-4-phosphopantothenoyl]-L-cysteine + H(+) = (R)-4'-phosphopantetheine + CO2 [RHEA:16793]
  (R)-4'-phosphopantothenate + L-cysteine + CTP = N-[(R)-4-phosphopantothenoyl]-L-cysteine + CMP + diphosphate + H(+) [RHEA:19397]
Step 4 of 5: pantetheine-phosphate adenylyltransferase (EC 2.7.7.3). Genes: coaD (A9306_03955, A0A1B8QKH3)
  (R)-4'-phosphopantetheine + ATP + H(+) = 3'-dephospho-CoA + diphosphate [RHEA:19801]
Step 5 of 5: dephospho-CoA kinase (EC 2.7.1.24). Genes: coaE (A9306_01505, A0A1B8Q9Y1)
  3'-dephospho-CoA + ATP = ADP + CoA + H(+) [RHEA:18245]
